Organism: Lolium perenne
Source: MapMan bin assignment (PLAZA 5.0)

Genes assigned to this bin (1):
- V3.Lp_chr7_0.1G654

MapMan bin: Coenzyme metabolism > iron-sulfur cluster assembly machinery > mitochondrial ISC system > transfer phase > assembly factor (IBA57)
Identifier: 7.11.2.2.4
Parent bin: Coenzyme metabolism > iron-sulfur cluster assembly machinery > mitochondrial ISC system > transfer phase
